Galactose metabolism in Agromyces cerinus subsp. cerinus

Class: Carbohydrate metabolism. Proteins placed by automatic annotation (unreviewed entries).

Member: UDP-glucose--hexose-1-phosphate uridylyltransferase (EC 2.7.7.12). Genes: SAMN05443544_2096 (A0A1N6FJN5)
  alpha-D-galactose 1-phosphate + UDP-alpha-D-glucose = alpha-D-glucose 1-phosphate + UDP-alpha-D-galactose [RHEA:13989]
Member: UDP-glucose 4-epimerase (EC 5.1.3.2). Genes: SAMN05443544_0282 (A0A1N6DIK2)
  UDP-alpha-D-glucose = UDP-alpha-D-galactose [RHEA:22168]
